L-ascorbate degradation V

Organism: Manihot esculenta
Source: CassavaCyc enzyme list, placed on PMN pathways by enzyme name (computationally predicted pathway/genome database)

Identifier: PWY-6959
Pathway class: L-Ascorbate Degradation
Evidence in the reference record: computational

Summary (from the reference record of this pathway):
Summary from MetaCyc:

General Background

L-ascorbate, also known as vitamin C, fulfils multiple essential roles in both plants and animals. Being a strong reducing agent, it functions as an antioxidant and a redox buffer. It is also a cofactor for several enzymes, which are involved in many important pathways, including collagen hydroxylation, carnitine biosynthesis, norepinephrine biosynthesis, and hormone and tyrosine metabolism. In plants L-ascorbate is also implicated in defense against pathogens and in control of plant growth and development. A significant proportion of a plant’s ascorbate is found in the apoplast (the aqueous solution permeating the cell walls) [PMID 15608627].

Under aerobic conditions L-ascorbate is oxidized in cells to dehydroascorbate (via the radical monodehydroascorbate radical), which can be recycled back to ascorbate by the ascorbate glutathione cycle. However, once formed, dehydroascorbate can be further broken down in vivo by irreversible reactions, escaping the ascorbate glutathione cycle.

Several pathways for the irreversible catabolism of ascorbate have been described. Facultatively aerobic bacteria such as Escherichia coli and Klebsiella pneumoniae degrade L-ascorbate by different pathways under aerobic and anaerobic conditions (see L-ascorbate degradation II (bacterial, aerobic) and L-ascorbate degradation I (bacterial, anaerobic)). The anaerobic pathway begins with phosphorylation of ascorbate (mediated by a PTS-type transporter), while the aerobic pathway proceeds via 2,3-didehydro-L-gulonate. Both pathways produce D-xylulose 5-phosphate, a centeral metabolite that is fed into the pentose phosphate pathway [PMID 18708499].

Plants from the Vitaceae family (e.g. grapes) metabolize ascorbate to L-tartrate via the intermediates 2-keto-L-gulonate and L-idonate (see pathway L-ascorbate degradation IV). The tartrate skeleton is derived from carbons 1-4 of L-ascorbate, indicating a cleavage between carbons 4 and 5 [PMID 16567629]. 

The geraniaceous plant Pelargonium crispum metabolizes ascorbate to L-tartrate and oxalate via a different pathway, with L-threonate, rather than L-idonate, as an intermediate (see pathway L-ascorbate degradation III). In this case the tartrate skeleton is derived from carbons 3-6 of L-ascorbate, indicating a cleavage between carbons 2 and 3 [PMID 15862089]. Grapes are also known to accumulate oxalate, and thus may be using both pathways to generate tartrate.

About This Pathway

2,3-didehydro-L-gulonate (DKG) is a well established degradation product of dehydroascorbate (DHA), although the pathway(s) it is involved in are not well characterized. A study of ascorbate degradation by human lens homogenates found that under non-oxidative conditions DHA was hydrolyzed to DKG, which was subsequently converted to oxalate and L-erythrulose [PMID 10727845]. These findings contradicted an earlier study of L-ascorbate degradation into oxalate in several plants, which found that DKG was a very poor substrate for oxalate production (although it is possible that the pathways differ among plants and animals) [PMID 16659288].

This pathway describes the findings of a careful study that evaluated the different chemical reactions involved in DHA catabolism in the plant apoplast [PMID 21846329]. The study determined that DHA is a branch point in ascorbate catabolism - under oxidative conditions it is oxidized to oxalate and its esters (see L-ascorbate degradation III), while under non-oxidative conditions it is hydrolyzed to DKG. The oxidation:hydrolysis ratio is determined by the concentration of reactive oxygen species. 

Under non-enzymatic, non-oxidative conditions, DKG was formed slowly and converted to 2-carboxy-L-xylonolactone, which was reversibly de-lactonized to 2-carboxy-L-threo-pentonate [PMID 21846329]. There was little evidence for enzyme activity in the catabolism of DKG. The presence of either L-ascorbate or hydrogen peroxide supressed the formation of 2-carboxy-L-xylonolactone, suggesting that DKG was diverted under these conditions to competing oxidative pathways.

The fact that the pathway proceeds non-enzymatically suggests that it may occur in the apoplast of most, if not all plants.

Reactions in order:
1. 2 L-ascorbate + hydrogen peroxide => L-ascorbate + dehydroascorbate + 2 H2O (EC 1.11.1.11; RXN-12440; spontaneous)
   enzyme: L-ascorbate peroxidase, encoded by Manes.02G165100, Manes.11G094500, Manes.11G139700, Manes.16G121900, Manes.04G026800, Manes.01G147300, Manes.18G064300, Manes.18G078800, Manes.18G083605, Manes.08G002700
2. dehydroascorbate + H2O + H+ => dehydroascorbate (bicyclic form) (RXN-12862; spontaneous)
3. dehydroascorbate (bicyclic form) => 2,3-didehydro-L-gulonate + H+ (RXN-12861; spontaneous)
   follows step 1
4. 2,3-didehydro-L-gulonate => 2-carboxy-L-xylonolactone (RXN-12870; spontaneous)
5. 2-carboxy-L-xylonolactone + H2O => 2-carboxy-L-threo-pentonate + H+ (RXN-12871; spontaneous)

Genes (10): Manes.02G165100, Manes.11G094500, Manes.11G139700, Manes.16G121900, Manes.04G026800, Manes.01G147300, Manes.18G064300, Manes.18G078800, Manes.18G083605, Manes.08G002700
